Citric Acid Cycle in Alicycliphilus denitrificans K601
Subsystem of EMBL GEMs Alicycliphilus denitrificans K601, a genome-scale metabolic model of Alicycliphilus denitrificans K601. It holds 12 reactions and 22 genes.
The model file names no subsystems; reactions are grouped by the subsystem or pathway that their identifiers have in BiGG, VMH, KEGG or MetaCyc, so a group may be only a fragment of its pathway.

reaction | equation | compartment | EC | gene rule | PMID
AKGDb: Oxoglutarate dehydrogenase (dihydrolipoamide S-succinyltransferase) | Coenzyme A + S Succinyldihydrolipoamide => Succinyl-CoA + Dihydrolipoamide | cytosol | 2.3.1.61 | WP_013519490.1 | -
SUCOAS: Succinyl-CoA synthetase (ADP-forming) | ATP + Coenzyme A + Succinate <=> ADP + Phosphate + Succinyl-CoA | cytosol | 6.2.1.5 | WP_013521007.1 and WP_013521008.1 | -
FUM: Fumarase | Fumarate + H2O <=> L-Malate | cytosol | 4.2.1.2 | WP_013518023.1 or WP_013722887.1 | -
MDH: Malate dehydrogenase | L-Malate + Nicotinamide adenine dinucleotide <=> H+ + Nicotinamide adenine dinucleotide - reduced + Oxaloacetate | cytosol | 1.1.1.37 | WP_013518802.1 | -
CS: Citrate synthase | Acetyl-CoA + H2O + Oxaloacetate => Citrate + Coenzyme A + H+ | cytosol | 2.3.3.3 | WP_013518469.1 or WP_013518795.1 | -
ACONT: Aconitase | Citrate <=> Isocitrate | cytosol | 4.2.1.3 | WP_013517300.1 or WP_013518805.1 or WP_013519878.1 or WP_013721527.1 | -
ACONTb: Aconitase (half-reaction B, Isocitrate hydro-lyase) | Cis-Aconitate + H2O <=> Isocitrate | cytosol | 4.2.1.3 | WP_013517300.1 or WP_013518805.1 or WP_013519878.1 or WP_013721527.1 | -
ICDHyr: Isocitrate dehydrogenase (NADP) | Isocitrate + Nicotinamide adenine dinucleotide phosphate <=> 2-Oxoglutarate + CO2 + Nicotinamide adenine dinucleotide phosphate - reduced | cytosol | 1.1.1.42 | WP_013722428.1 or WP_013722429.1 | -
AKGDH: 2-Oxogluterate dehydrogenase | 2-Oxoglutarate + Coenzyme A + Nicotinamide adenine dinucleotide => CO2 + Nicotinamide adenine dinucleotide - reduced + Succinyl-CoA | cytosol | 2.3.1.61 | (WP_013519489.1 and WP_013519490.1 and WP_013519491.1) or (WP_013519490.1 and WP_013519491.1 and WP_013722172.1) | -
ACONTa: Aconitase (half-reaction A, Citrate hydro-lyase) | Citrate <=> Cis-Aconitate + H2O | cytosol | 4.2.1.3 | WP_013517300.1 or WP_013518805.1 or WP_013519878.1 or WP_013721527.1 | -
CITL: Citrate lyase | Citrate => Acetate + Oxaloacetate | cytosol | 4.1.3.6 | WP_013520192.1 | -
SUCD1: Succinate dehydrogenase | Flavin adenine dinucleotide reduced + Fumarate => Flavin adenine dinucleotide oxidized + Succinate | cytosol | 1.3.5.1 | WP_013518798.1 and WP_013518799.1 and WP_013518800.1 and WP_013722108.1 | -

Genes: WP_013517300.1, WP_013518805.1, WP_013519878.1, WP_013721527.1, WP_013519490.1, WP_013519489.1, WP_013519491.1, WP_013722172.1, WP_013520192.1, WP_013518469.1, WP_013518795.1, WP_013518023.1, WP_013722887.1, WP_013722428.1, WP_013722429.1, WP_013518802.1, WP_013518798.1, WP_013518799.1, WP_013518800.1, WP_013722108.1, WP_013521007.1, WP_013521008.1